Organism: Phlebiopsis gigantea 11061_1 CR5-6. Proteins placed by automatic annotation (unreviewed entries).

Member: sphingolipid 4-desaturase (EC 1.14.19.17). Genes: PHLGIDRAFT_99020 (A0A0C3S6L4)
  an N-acylsphinganine + 2 Fe(II)-[cytochrome b5] + O2 + 2 H(+) = an N-acylsphing-4-enine + 2 Fe(III)-[cytochrome b5] + 2 H2O [RHEA:46544]
Other members. Genes: PHLGIDRAFT_98839 (A0A0C3P2D0), PHLGIDRAFT_63764 (A0A0C3SF34)

Pathway: sphingolipid metabolism (lipid metabolism) in Phlebiopsis gigantea 11061_1 CR5-6.
